A KEGG organism pathway
Organism: Empidonax traillii (willow flycatcher) (Eukaryotes > Animals > Birds > Passeriformes)
Projected from a reference pathway through KEGG orthologs, so not all of it need apply to this organism.

[Reaction sequence 1]
1) 3-Phospho-D-glycerate <=> 3-Phosphonooxypyruvate. 3-Phospho-D-glycerate + NAD+ <=> 3-Phosphonooxypyruvate + NADH + H+ (R01513, EC 1.1.1.95). Catalysed by D-3-phosphoglycerate dehydrogenase / 2-oxoglutarate reductase: PHGDH (114063957).
2) 3-Phosphonooxypyruvate <=> O-Phospho-L-serine. O-Phospho-L-serine + 2-Oxoglutarate <=> 3-Phosphonooxypyruvate + L-Glutamate (R04173, EC 2.6.1.52). Catalysed by phosphoserine aminotransferase: PSAT1 (114071929).
3) O-Phospho-L-serine => L-Serine. O-Phospho-L-serine + H2O <=> L-Serine + Orthophosphate (R00582, EC 3.1.3.3). Catalysed by phosphoserine phosphatase: PSPH (114060462).

[Reaction sequence 2]
1) Choline => Betaine aldehyde. Choline + Acceptor <=> Betaine aldehyde + Reduced acceptor (R01025, EC 1.1.99.1). Catalysed by choline dehydrogenase: CHDH (114058667).
2) Betaine aldehyde => Betaine. Betaine aldehyde + NAD+ + H2O <=> Betaine + NADH + 2 H+ (R02565, EC 1.2.1.8). Catalysed by aldehyde dehydrogenase family 7 member A1: ALDH7A1 (114069037). Alternatively: Betaine aldehyde + NADP+ + H2O <=> Betaine + NADPH + 2 H+ (R02566, EC 1.2.1.8). Catalysed by aldehyde dehydrogenase family 7 member A1: ALDH7A1.

[Reaction sequence 3]
1) Glycine + Lipoylprotein <=> [Protein]-S8-aminomethyldihydrolipoyllysine + CO2 (R03425, EC 1.4.4.2). Catalysed by glycine cleavage system P protein (glycine dehydrogenase): GLDC (114056132).
2) [Protein]-S8-aminomethyldihydrolipoyllysine + Tetrahydrofolate <=> Dihydrolipoylprotein + 5,10-Methylenetetrahydrofolate + Ammonia (R04125, EC 2.1.2.10). Catalysed by glycine cleavage system T protein (aminomethyltransferase): AMT (114058777).
3) Dihydrolipoylprotein => Lipoylprotein. Dihydrolipoylprotein + NAD+ <=> Lipoylprotein + NADH + H+ (R03815, EC 1.8.1.4). Catalysed by dihydrolipoyl dehydrogenase: DLD (114060557).
4) From the substrate of step 2: Glycine + Tetrahydrofolate => Ammonia + 5,10-Methylenetetrahydrofolate. Glycine + Tetrahydrofolate + NAD+ <=> 5,10-Methylenetetrahydrofolate + Ammonia + CO2 + NADH + H+ (R01221, EC 1.4.1.27). Catalysed by glycine cleavage system P protein (glycine dehydrogenase): GLDC; dihydrolipoyl dehydrogenase: DLD; glycine cleavage system T protein (aminomethyltransferase): AMT; glycine cleavage system H protein: GCSH (114070264).

[Reaction sequence 4]
1) Betaine => N,N-Dimethylglycine. Betaine + L-Homocysteine <=> N,N-Dimethylglycine + L-Methionine (R02821, EC 2.1.1.5). Catalysed by betaine-homocysteine S-methyltransferase: 114056915.
2) N,N-Dimethylglycine => Sarcosine. N,N-Dimethylglycine + Tetrahydrofolate + Electron-transferring flavoprotein <=> Sarcosine + 5,10-Methylenetetrahydrofolate + Reduced electron-transferring flavoprotein (R01565, EC 1.5.8.4). Catalysed by dimethylglycine dehydrogenase: DMGDH (114056907).
3) Sarcosine => Glycine. Sarcosine + Tetrahydrofolate + Electron-transferring flavoprotein <=> Glycine + 5,10-Methylenetetrahydrofolate + Reduced electron-transferring flavoprotein (R00611, EC 1.5.8.3). Catalysed by sarcosine dehydrogenase: SARDH (114059122).

[Reaction sequence 5]
1) L-Serine + L-Homocysteine => L-Cystathionine. L-Serine + L-Homocysteine <=> L-Cystathionine + H2O (R01290, EC 4.2.1.22). Catalysed by cystathionine beta-synthase: 114065023, 114067807.
2) L-Cystathionine <=> L-Cysteine. L-Cystathionine + H2O <=> L-Cysteine + Ammonia + 2-Oxobutanoate (R01001, EC 4.4.1.1). Catalysed by cystathionine gamma-lyase: CTH (114061083).

[Reaction sequence 6]
1) L-Arginine => Guanidinoacetate. L-Arginine + Glycine <=> L-Ornithine + Guanidinoacetate (R00565, EC 2.1.4.1). Catalysed by glycine amidinotransferase: GATM (114059938).
2) Guanidinoacetate => Creatine. S-Adenosyl-L-methionine + Guanidinoacetate <=> S-Adenosyl-L-homocysteine + Creatine (R01883, EC 2.1.1.2). Catalysed by guanidinoacetate N-methyltransferase: GAMT (114066419).
3) Creatine => Phosphocreatine. ATP + Creatine <=> ADP + Phosphocreatine (R01881, EC 2.7.3.2). Catalysed by creatine kinase: CKMT2 (114056112), CKB (114059270), CKMT1A (114064278), 114068187.
4) Phosphocreatine => Creatinine. Phosphocreatine <=> Creatinine + Orthophosphate (R07420). Non-enzymatic.

[Reaction sequence 7 (genes listed for only part of it)]
1) Betaine => N,N-Dimethylglycine. Reaction R13016. No gene is listed for this step.
2) N,N-Dimethylglycine => Sarcosine. Reaction R01565 (DMGDH), as in step 2 of reaction sequence 4.
3) Sarcosine => Glycine. Sarcosine + H2O + Oxygen <=> Glycine + Formaldehyde + Hydrogen peroxide (R00610, EC 1.5.3.1). Catalysed by sarcosine oxidase / L-pipecolate oxidase: PIPOX (114061274).
4) Glycine <=> L-Serine. 5,10-Methylenetetrahydrofolate + Glycine + H2O <=> Tetrahydrofolate + L-Serine (R00945, EC 2.1.2.1). Catalysed by glycine hydroxymethyltransferase: SHMT1 (114065959), SHMT2 (114071329).
5) L-Serine => Pyruvate. L-Serine <=> Pyruvate + Ammonia (R00220, EC 4.3.1.17, 4.3.1.19). Catalysed by threonine dehydratase: 114055813; L-serine/L-threonine ammonia-lyase: SDSL (114056589).

[Further reactions]
L-Threonine <=> Glycine. L-Threonine <=> Glycine + Acetaldehyde (R00751, EC 4.1.2.48). Catalysed by threonine aldolase: 114060369.
Glycine => Glyoxylate. Glycine + H2O + Oxygen <=> Glyoxylate + Ammonia + Hydrogen peroxide (R00366, EC 1.4.3.3). Catalysed by D-amino-acid oxidase: DAO (114062674).
Glycine <=> Sarcosine. S-Adenosyl-L-methionine + Glycine <=> S-Adenosyl-L-homocysteine + Sarcosine (R00367, EC 2.1.1.20). Catalysed by glycine N-methyltransferase: GNMT (114066770).
Glycine <=> L-2-Amino-3-oxobutanoic acid. Acetyl-CoA + Glycine <=> CoA + L-2-Amino-3-oxobutanoic acid (R00371, EC 2.3.1.29). Catalysed by glycine C-acetyltransferase: GCAT (114055396).
Aminoacetone => Methylglyoxal. Aminoacetone + H2O + Oxygen <=> Methylglyoxal + Ammonia + Hydrogen peroxide (R02529, EC 1.4.3.21, 1.4.3.4). Catalysed by monoamine oxidase: 114056825, 114056886; primary-amine oxidase: 114073140, 114073141.
Glycine <=> Glyoxylate. Glycine + 2-Oxoglutarate <=> Glyoxylate + L-Glutamate (R00372, EC 2.6.1.44). Catalysed by alanine-glyoxylate transaminase / (R)-3-amino-2-methylpropionate-pyruvate transaminase: AGXT2 (114066149); alanine-glyoxylate transaminase / serine-glyoxylate transaminase / serine-pyruvate transaminase: AGXT (114064512).
Glycine => 5-Aminolevulinate. Succinyl-CoA + Glycine <=> 5-Aminolevulinate + CoA + CO2 (R00830, EC 2.3.1.37). Catalysed by 5-aminolevulinate synthase: ALAS1 (114058694).
Glycine <=> L-Allothreonine. L-Allothreonine <=> Glycine + Acetaldehyde (R06171, EC 4.1.2.48). Catalysed by threonine aldolase: 114060369.
L-Threonine => 2-Oxobutanoate. L-Threonine <=> 2-Oxobutanoate + Ammonia (R00996, EC 4.3.1.19). Catalysed by threonine dehydratase: 114055813; L-serine/L-threonine ammonia-lyase: SDSL.
L-Threonine => L-2-Amino-3-oxobutanoic acid. L-Threonine + NAD+ <=> L-2-Amino-3-oxobutanoic acid + NADH + H+ (R01465, EC 1.1.1.103). Catalysed by threonine 3-dehydrogenase: 114071205.
L-Serine <=> Hydroxypyruvate. L-Serine + Pyruvate <=> Hydroxypyruvate + L-Alanine (R00585, EC 2.6.1.51). Catalysed by alanine-glyoxylate transaminase / serine-glyoxylate transaminase / serine-pyruvate transaminase: AGXT.
L-Serine <=> Glycine. L-Serine + Glyoxylate <=> Hydroxypyruvate + Glycine (R00588, EC 2.6.1.45). Catalysed by alanine-glyoxylate transaminase / serine-glyoxylate transaminase / serine-pyruvate transaminase: AGXT.
L-Serine <=> D-Serine (R00589, EC 5.1.1.18). Catalysed by serine racemase: SRR (114060431).
D-Serine <=> Pyruvate. D-Serine <=> Pyruvate + Ammonia (R00221, EC 4.3.1.18). Catalysed by D-serine ammonia-lyase: 114070403.
L-Serine => L-Cysteine. L-Serine + Hydrogen sulfide <=> L-Cysteine + H2O (R00891, EC 4.2.1.22). Catalysed by cystathionine beta-synthase: 114065023, 114067807.
D-Glycerate <=> Hydroxypyruvate. D-Glycerate + NAD+ <=> Hydroxypyruvate + NADH + H+ (R01388, EC 1.1.1.81). Catalysed by glyoxylate/hydroxypyruvate reductase: GRHPR (114055219).
D-Glycerate <=> Hydroxypyruvate. D-Glycerate + NADP+ <=> Hydroxypyruvate + NADPH + H+ (R01392, EC 1.1.1.79, 1.1.1.81). Catalysed by glyoxylate/hydroxypyruvate reductase: GRHPR.
D-Glycerate => 2-Phospho-D-glycerate. D-Glycerate + ATP <=> 2-Phospho-D-glycerate + ADP (R08572, EC 2.7.1.165). Catalysed by glycerate 2-kinase: GLYCTK (114058670).
2-Phospho-D-glycerate <=> 3-Phospho-D-glycerate (R01518, EC 5.4.2.11). Catalysed by 2,3-bisphosphoglycerate-dependent phosphoglycerate mutase: PGAM1 (114070705); bisphosphoglycerate/phosphoglycerate mutase: BPGM (114066474).

[Compounds on the reference map, across all species]
CO2; Ammonia; Pyruvate; Glycine; Glyoxylate; L-Aspartate; L-Serine; L-Tryptophan; L-Cysteine; Tetrahydrofolate; 2-Oxobutanoate; Choline; 5,10-Methylenetetrahydrofolate; Hydroxypyruvate; L-Threonine; 3-Phospho-D-glycerate; Sarcosine; D-Glycerate; L-Homoserine; Creatine; 5-Aminolevulinate; L-Aspartate 4-semialdehyde; Methylglyoxal; Betaine aldehyde; Guanidinoacetate; 2-Phospho-D-glycerate; Betaine; D-Serine; 1,3-Diaminopropane; O-Phospho-L-serine; N,N-Dimethylglycine; O-Phospho-L-homoserine; [Protein]-S8-aminomethyldihydrolipoyllysine; Aminoacetone; Lipoylprotein; L-Cystathionine; Phosphatidylserine; Dihydrolipoylprotein; 4-Phospho-L-aspartate; (R)-1-Aminopropan-2-ol; 3-Phosphonooxypyruvate; L-2,4-Diaminobutanoate; L-2-Amino-3-oxobutanoic acid; L-Allothreonine; Ectoine; N(gamma)-Acetyldiaminobutyrate; 5-Hydroxyectoine; N(alpha)-Acetyl-L-2,4-diaminobutyrate; (2S,3S)-2-Acetamido-3-hydroxy-4-aminobutyrate; 4-Amino-L-allothreonine

This pathway is Glycine, serine and threonine metabolism - Empidonax traillii (willow flycatcher).
KEGG pathway etl00260
Class: Metabolism > Amino acid metabolism

Serine is derived from 3-phospho-D-glycerate, an intermediate of glycolysis, and glycine is derived from serine. Threonine is an essential amino acid, which animals cannot synthesize. In bacteria and plants, threonine is derived from aspartate.

[Modules complete in this genome]
Serine biosynthesis, glycerate-3P => serine (M00020)
Cysteine biosynthesis, homocysteine + serine => cysteine (M00338)
Creatine pathway (M00047)
Betaine biosynthesis, choline => betaine (M00555)
Glycine cleavage system (M00621)
Betaine metabolism, animals, betaine => glycine (M00974)

[Related pathways]
Glycolysis / Gluconeogenesis; Citrate cycle (TCA cycle); Purine metabolism; Alanine, aspartate and glutamate metabolism; Cysteine and methionine metabolism; Valine, leucine and isoleucine biosynthesis; Arginine and proline metabolism; D-Amino acid metabolism; Glycerophospholipid metabolism; Sphingolipid metabolism; Pyruvate metabolism; Glyoxylate and dicarboxylate metabolism; Propanoate metabolism; Porphyrin metabolism; Sulfur metabolism
